MapMan bin: RNA processing > ribonuclease activities > RNA-dependent RNase P complex > component RPP38/POP3
Species: Sorghum bicolor
Database: MapMan bin assignment (PLAZA 5.0)
Identifier: 16.6.3.3
Parent bin: RNA processing > ribonuclease activities > RNA-dependent RNase P complex

Genes assigned to this bin (1):
- LOC110432555 (uncharacterized LOC110432555)
